A KEGG organism pathway
Organism: Flavobacterium branchiophilum (Prokaryotes > Bacteria > Bacteroidota > Flavobacterium)
Derived from the reference map by orthology, which does not show that the pathway is active here.
Only part of this genome's gene assignments is listed here.

Interactions and regulation (reference wiring, genes placed by orthology):
Key: -> activation, -| inhibition, => induced expression, =| repressed expression, --- binding, -+- dissociation, ..> indirect effect, -/- lost interaction, ... state change.
Orthophosphate is linked to the complex of pstB + pstA + pstC + pstS (relation type not given)
Lipopolysaccharide is linked to rfbB (relation type not given)
Lipoprotein is linked to lolC (relation type not given)
Lipopolysaccharide is linked to lptB (relation type not given)

Genes:
pstB (FBFL15_0389): phosphate transport system ATP-binding protein [K02036; EC 7.3.2.1]
pstC (FBFL15_0391): phosphate transport system permease protein [K02037]
pstA (FBFL15_0390): phosphate transport system permease protein [K02038]
pstS (FBFL15_0392): phosphate transport system substrate-binding protein [K02040]
lptB (FBFL15_1906): lipopolysaccharide export system ATP-binding protein [K06861; EC 7.5.2.5]
rfbB (FBFL15_0750): homopolymeric O-antigen transport system ATP-binding protein [K09691; EC 7.5.2.14]
lolC (FBFL15_1979): Lipoprotein releasing system transmembrane protein LolC [K09808]
ftsX (FBFL15_2730): cell division transport system permease protein [K09811]
ftsE (FBFL15_2701): cell division transport system ATP-binding protein [K09812]
msbA (FBFL15_2450): ATP-binding cassette, subfamily B, bacterial MsbA [K11085; EC 7.5.2.6]

This pathway is ABC transporters - Flavobacterium branchiophilum.
KEGG pathway fbr02010
Class: Environmental Information Processing > Membrane transport
